Vitamin B6 activation to pyridoxal phosphate

Organism: Dictyostelium discoideum
Source: Reactome R-DDI-964975; GO: vitamin B6 metabolic process (GO:0042816)

Inferred computationally, by protein orthology, from the curated human pathway; names of forms and residue numbers follow that pathway's proteins.

Part of: Metabolism of water-soluble vitamins and cofactors

Evidence (PubMed): 10024608

Steps, following the curated links (steps without a link are placed after those that make their inputs):

Step 1. Pyridoxine is phosphorylated
PDX + ATP => PDXP + ADP
Compartment: cytosol
Catalyst: 2xPDXK:2xZn2+, pyridoxal kinase activity (EC 2.7.1.35)
Where:
  PDX = pyridoxine
  PDXP = pyridoxine 5'-phosphate
  2xPDXK:2xZn2+ = complex of 2 Zn2+, 2 PDXK (pykA)
Evidence (PubMed): 15249053, 10987144
Followed by: step 2

Step 2. 2xPNPO:2xFMN oxidizes PDXP to PXLP
PDXP + O2 => PXLP + H2O2
Compartment: cytosol
Catalyst: 2xPNPO:2xFMN, pyridoxamine phosphate oxidase activity (EC 1.4.3.5)
Where:
  PXLP = pyridoxal 5'-phosphate(2-)
  2xPNPO:2xFMN = complex of 2 PNPO, 2 FMN
Evidence (PubMed): 15182361

Step 3. Pyridoxamine is phosphorylated
ATP + PXA => PXAP + ADP
Compartment: cytosol
Catalyst: 2xPDXK:2xZn2+, pyridoxal kinase activity (EC 2.7.1.35)
Where:
  PXA = pyridoxamine
  PXAP = pyridoxamine 5'-phosphate
Evidence (PubMed): 15249053, 10987144
Followed by: step 4

Step 4. 2xPNPO:2xFMN oxidizes PXAP to PXLP
O2 + H2O + PXAP => NH4+ + PXLP + H2O2
Compartment: cytosol
Catalyst: 2xPNPO:2xFMN, pyridoxamine phosphate oxidase activity (EC 1.4.3.5)
Evidence (PubMed): 15182361

Step 5. 2xPDXK:2xZn2+ phosphorylates PXL
PXL + ATP => PXLP + ADP
Compartment: cytosol
Catalyst: 2xPDXK:2xZn2+, pyridoxal kinase activity (EC 2.7.1.35)
Where:
  PXL = pyridoxal
Evidence (PubMed): 15249053, 10987144

Step 6. AOX1 oxidises PXL to PDXate
PXL + O2 + H2O => PDXate + H2O2
Compartment: cytosol
Catalyst: 2xAOX1:cofactors, aldehyde oxidase activity (EC 1.2.3.1)
Where:
  PDXate = 4-pyridoxate
  2xAOX1:cofactors = complex of 2 AOX1:cofactors
  AOX1:cofactors = complex of FAD(3-), 2 (4Fe-4S)(2+), MPT, AOX1 (xdh)
  (4Fe-4S)(2+) = tetra-mu3-sulfido-tetrairon(2+)
  MPT = molybdopterin
Evidence (PubMed): 22279051

Members (3): pnpo, pykA, xdh